T cell receptor signaling pathway - Sorex fumeus (smoky shrew)
KEGG pathway sfum04660
Organism: Sorex fumeus (smoky shrew) (Eukaryotes > Animals > Mammals > Eulipotyphla)
Genes are placed on KEGG's reference pathway by orthology. The organism may not use every step.
Class: Organismal Systems > Immune system

Activation of T lymphocytes is a key event for an efficient response of the immune system. It requires the involvement of the T-cell receptor (TCR) as well as costimulatory molecules such as CD28. Engagement of these receptors through the interaction with a foreign antigen associated with major histocompatibility complex molecules and CD28 counter-receptors B7.1/B7.2, respectively, results in a series of signaling cascades. These cascades comprise an array of protein-tyrosine kinases, phosphatases, GTP-binding proteins and adaptor proteins that regulate generic and specialised functions, leading to T-cell proliferation, cytokine production and differentiation into effector cells.

## Interactions and regulation (reference wiring, genes placed by orthology)
* PTPRC activates LCK and FYN by dephosphorylation.
* FYN activates LCK and 130035483 [ZAP70] by phosphorylation.
* LCK activates 130035483 [ZAP70] by phosphorylation.
* 130035483 [ZAP70] binds CD247 and DLG1/130036685 [DLG1].
* 130035483 [ZAP70] activates MAPK12 group (MAPK12, MAPK11, MAPK14, MAPK13), LAT and LCP2 by phosphorylation.
* CD247 binds FYN (phosphorylation).
* DLG1/130036685 [DLG1] binds MAPK12 group.
* MAPK12 group indirectly activates NFATC2/NFATC1/NFATC3.
* NFATC2/NFATC1/NFATC3 induces expression of IL2, IL4, IL5, IL10, IFNG, CSF2, TNF and CDK4.
* LAT binds GRAP2.
* GRAP2 binds LCP2.
* CD4/CD8A/CD8B binds LCK.
* 130016925 [CD3E] binds FYN (phosphorylation).
* CBLB inhibits LCK and FYN by ubiquitination.
* CBLB inhibits 130035483 [ZAP70] by ubiquitination.
* NCK1 binds LCP2.
* NCK1 activates PAK1 group (PAK1, PAK2, PAK3, PAK4, PAK5, PAK6) by phosphorylation.
* GRB2 binds LAT.
* GRB2 activates SOS1/SOS2.
* SOS1/SOS2 activates RASGRP1.
* RASGRP1 activates HRAS/KRAS/NRAS.
* HRAS/KRAS/NRAS acts indirectly on FOS/JUN.
* HRAS/KRAS/NRAS activates RAF1.
* RAF1 activates MAP2K1/MAP2K2 by phosphorylation.
* MAP2K1/MAP2K2 activates MAPK1/MAPK3 by phosphorylation.
* MAPK1/MAPK3 activates FOS/JUN by phosphorylation.
* FOS/JUN induces expression of IL2, IL4, IL5, IL10, IFNG, CSF2, TNF and CDK4.
* ITK/TEC binds LCP2.
* ITK/TEC activates VAV1/VAV2/VAV3 and PLCG1 by phosphorylation.
* VAV1/VAV2/VAV3 binds LCP2.
* VAV1/VAV2/VAV3 activates CDC42/RHOA/130031678 [CDC42].
* PLCG1 binds LCP2 and LAT.
* PLCG1 is linked to PRKCQ and RASGRP1 via Diacylglycerol.
* PLCG1 activates D-myo-Inositol 1,4,5-trisphosphate.
* PRKCQ activates MAP3K7.
* PRKCQ activates CARD11 by phosphorylation.
* MAP3K7 activates IKBKB by phosphorylation.
* IKBKB phosphorylates NFKBIB/NFKBIA.
* NFKBIB/NFKBIA dissociates from NFKB1/RELA.
* NFKB1/RELA induces expression of IL2, IL4, IL5, IL10, IFNG, CSF2, TNF and CDK4.
* Calcium cation activates PPP3CB group (PPP3CB, PPP3CA, PPP3CC, PPP3R2, PPP3R1, 130029548 [PPP3C]).
* PPP3CB group activates NFATC2/NFATC1/NFATC3 by dephosphorylation.
* PTPN6/PTPN11 binds PDCD1 and CTLA4.
* PTPN6/PTPN11 inhibits 130035483 [ZAP70], CD247 and PIK3CA group (PIK3CA, PIK3CD, PIK3CB, PIK3R1, PIK3R2, PIK3R3) by dephosphorylation.
* PDCD1 activates PPP2CB group (PPP2CB, PPP2CA, PPP2R1B, PPP2R1A, PPP2R2D, PPP2R2A, PPP2R2B, PPP2R2C, PPP2R3A, PPP2R3C, PPP2R5A, PPP2R5C, PPP2R5D, PPP2R5B, PPP2R5E, 130018820 [PPP2R3], 130041055 [PPP2R3]).
* PPP2CB group inhibits AKT3/AKT1/AKT2 by dephosphorylation.
* AKT3/AKT1/AKT2 inhibits GSK3B by phosphorylation.
* AKT3/AKT1/AKT2 activates MAP3K8 by phosphorylation.
* MAP3K8 activates MAP3K14 by phosphorylation.
* MAP3K14 activates the complex of IKBKB + IKBKG + CHUK by phosphorylation.
* GSK3B inhibits NFATC2/NFATC1/NFATC3 by phosphorylation.
* PIK3CA group is linked to AKT3/AKT1/AKT2 via Phosphatidylinositol-3,4,5-trisphosphate.
* PIK3CA group is linked to PDPK1 (relation type not given).
* PDPK1 activates AKT3/AKT1/AKT2 by phosphorylation.
* BCL10 binds MAP3K7.
* The complex of MALT1 + BCL10 + CARD11 activates IKBKG by ubiquitination.
* MAP2K7 activates MAP3K7 and MAPK10 group (MAPK10, MAPK9, TMPRSS12, MAPK8) by phosphorylation.
* MAPK10 group activates FOS/JUN by phosphorylation.
* ICOS activates CD40LG and PIK3CA group.
* CD28 activates GRB2 and PIK3CA group.

## Genes
* PIK3CA (130020125): (RefSeq) phosphatidylinositol 4,5-bisphosphate 3-kinase catalytic subunit alpha isoform [K00922; EC 2.7.1.153]
* PIK3CD (130020360): (RefSeq) phosphatidylinositol 4,5-bisphosphate 3-kinase catalytic subunit delta isoform isoform X1 [K00922; EC 2.7.1.153]
* PIK3CB (130030750): (RefSeq) phosphatidylinositol 4,5-bisphosphate 3-kinase catalytic subunit beta isoform [K00922; EC 2.7.1.153]
* PLCG1 (130030466): (RefSeq) 1-phosphatidylinositol 4,5-bisphosphate phosphodiesterase gamma-1 isoform X1 [K01116; EC 3.1.4.11]
* CDK4 (130026983): (RefSeq) cyclin-dependent kinase 4 [K02089; EC 2.7.11.22]
* NFKB1 (130023569): nuclear factor NF-kappa-B p105 subunit [K02580]
* NFKBIB (130043866): NF-kappa-B inhibitor beta [K02581]
* PIK3R1 (130021713): (RefSeq) phosphatidylinositol 3-kinase regulatory subunit alpha isoform X1 [K02649]
* PIK3R2 (130028969): (RefSeq) phosphatidylinositol 3-kinase regulatory subunit beta [K02649]
* PIK3R3 (130039072): (RefSeq) phosphatidylinositol 3-kinase regulatory subunit gamma [K02649]
* HRAS (130039909): GTPase HRas isoform X1 [K02833]
* GSK3B (130018567): (RefSeq) glycogen synthase kinase-3 beta isoform X1 [K03083; EC 2.7.11.26]
* SOS1 (130038759): son of sevenless homolog 1 isoform X1 [K03099]
* SOS2 (130041980): son of sevenless homolog 2 isoform X1 [K03099]
* TNF (130035954): tumor necrosis factor superfamily, member 2 [K03156]
* CD40LG (130038429): tumor necrosis factor ligand superfamily member 5 [K03161]
* PPP2R1B (130016878): serine/threonine-protein phosphatase 2A regulatory subunit A [K03456]
* PPP2R1A (130043588): serine/threonine-protein phosphatase 2A regulatory subunit A [K03456]
* PPP3CB (130022570): (RefSeq) serine\/threonine-protein phosphatase 2B catalytic subunit beta isoform isoform X1 [K04348; EC 3.1.3.16]
* PPP3CA (130023492): (RefSeq) protein phosphatase 3 catalytic subunit alpha isoform X1 [K04348; EC 3.1.3.16]
* PPP3CC (130028341): (RefSeq) serine\/threonine-protein phosphatase 2B catalytic subunit gamma isoform [K04348; EC 3.1.3.16]
* 130029548: LOW QUALITY PROTEIN: serine\/threonine-protein phosphatase 2B catalytic subunit beta isoform-like [K04348; EC 3.1.3.16]
* RASGRP1 (130041850): RAS guanyl-releasing protein 1 [K04350]
* PPP2R2D (130015984): serine/threonine-protein phosphatase 2A regulatory subunit B [K04354]
* PPP2R2A (130028260): serine/threonine-protein phosphatase 2A regulatory subunit B [K04354]
* PPP2R2B (130032862): serine/threonine-protein phosphatase 2A regulatory subunit B [K04354]
* PPP2R2C (130040760): serine/threonine-protein phosphatase 2A regulatory subunit B [K04354]
* GRB2 (130045178): growth factor receptor-bound protein 2 [K04364]
* RAF1 (130037521): RAF proto-oncogene serine/threonine-protein kinase isoform X1 [K04366; EC 2.7.11.1]
* MAP2K1 (130035238): dual specificity mitogen-activated protein kinase kinase 1 isoform X1 [K04368; EC 2.7.12.2]
* MAP2K2 (130028914): (RefSeq) dual specificity mitogen-activated protein kinase kinase 2 [K04369; EC 2.7.12.2]
* MAPK1 (130029757): mitogen-activated protein kinase 1 [K04371; EC 2.7.11.24]
* MAPK3 (130045948): mitogen-activated protein kinase 3 isoform X1 [K04371; EC 2.7.11.24]
* FOS (130041287): (RefSeq) protein c-Fos [K04379]
* PPP2CB (130026043): (RefSeq) serine/threonine-protein phosphatase 2A catalytic subunit beta isoform [K04382; EC 3.1.3.16]
* PPP2CA (130032886): (RefSeq) serine/threonine-protein phosphatase 2A catalytic subunit alpha isoform [K04382; EC 3.1.3.16]
* 130031678: cell division control protein 42 homolog [K04393]
* CDC42 (130031683): (RefSeq) cell division control protein 42 homolog isoform X1 [K04393]
* PAK1 (130045254): (RefSeq) serine/threonine-protein kinase PAK 1 [K04409; EC 2.7.11.1]
* PAK2 (130030184): (RefSeq) serine\/threonine-protein kinase PAK 2 [K04410; EC 2.7.11.1]
* MAP3K8 (130041993): (RefSeq) mitogen-activated protein kinase kinase kinase 8 [K04415; EC 2.7.11.25]
* MAP3K7 (130033436): (RefSeq) mitogen-activated protein kinase kinase kinase 7 isoform X1 [K04427; EC 2.7.11.25]
* MAP2K7 (130022419): (RefSeq) dual specificity mitogen-activated protein kinase kinase 7 isoform X1 [K04431; EC 2.7.12.2]
* MAPK10 (130020584): (RefSeq) mitogen-activated protein kinase 10 isoform X1 [K04440; EC 2.7.11.24]
* MAPK9 (130024883): (RefSeq) mitogen-activated protein kinase 9 isoform X1 [K04440; EC 2.7.11.24]
* TMPRSS12 (130029124): (RefSeq) LOW QUALITY PROTEIN: transmembrane protease serine 12 [K04440; EC 2.7.11.24]
* MAPK8 (130038554): (RefSeq) mitogen-activated protein kinase 8 isoform X1 [K04440; EC 2.7.11.24]
* MAPK12 (130016368): (RefSeq) mitogen-activated protein kinase 12 [K04441; EC 2.7.11.24]
* MAPK11 (130016369): (RefSeq) mitogen-activated protein kinase 11 isoform X1 [K04441; EC 2.7.11.24]
* MAPK14 (130040333): (RefSeq) mitogen-activated protein kinase 14 isoform X1 [K04441; EC 2.7.11.24]
* MAPK13 (130040334): (RefSeq) mitogen-activated protein kinase 13 isoform X1 [K04441; EC 2.7.11.24]
* NFATC1 (130039625): nuclear factor of activated T-cells, cytoplasmic 1 [K04446]
* JUN (130031088): transcription factor AP-1 [K04448]
* AKT3 (130016552): (RefSeq) RAC-gamma serine\/threonine-protein kinase isoform X1 [K04456; EC 2.7.11.1]
* AKT1 (130023234): (RefSeq) RAC-alpha serine\/threonine-protein kinase [K04456; EC 2.7.11.1]
* AKT2 (130043398): (RefSeq) RAC-beta serine\/threonine-protein kinase [K04456; EC 2.7.11.1]
* MAP3K14 (130035175): (RefSeq) mitogen-activated protein kinase kinase kinase 14 [K04466; EC 2.7.11.25]
* CHUK (130029727): (RefSeq) inhibitor of nuclear factor kappa-B kinase subunit alpha [K04467; EC 2.7.11.10]
* RHOA (130037246): (RefSeq) transforming protein RhoA [K04513]
* IFNG (130038886): interferon gamma [K04687]
* NFKBIA (130041473): (RefSeq) NF-kappa-B inhibitor alpha [K04734]
* RELA (130040016): transcription factor p65 [K04735]
* CSF2 (130033060): granulocyte-macrophage colony-stimulating factor [K05427]
* IL5 (130033137): interleukin 5 [K05428]
* IL2 (130042363): interleukin 2 [K05429]
* IL4 (130033065): interleukin 4 [K05430]
* IL10 (130028393): interleukin 10 [K05443]
* PTPN6 (130016174): (RefSeq) tyrosine-protein phosphatase non-receptor type 6 isoform X1 [K05697; EC 3.1.3.48]
* FYN (130033352): (RefSeq) tyrosine-protein kinase Fyn [K05703; EC 2.7.10.2]
* VAV1 (130018864): guanine nucleotide exchange factor VAV [K05730]
* VAV2 (130040730): guanine nucleotide exchange factor VAV [K05730]
* VAV3 (130046117): guanine nucleotide exchange factor VAV [K05730]
* PAK3 (130034272): (RefSeq) serine\/threonine-protein kinase PAK 3 isoform X1 [K05733; EC 2.7.11.1]
* PAK4 (130043539): (RefSeq) serine\/threonine-protein kinase PAK 4 isoform X1 [K05734; EC 2.7.11.1]
* PAK6 (130041436): (RefSeq) serine\/threonine-protein kinase PAK 6 [K05735; EC 2.7.11.1]
* PAK5 (130030372): (RefSeq) serine\/threonine-protein kinase PAK 5 [K05736; EC 2.7.11.1]
* LCK (130031891): (RefSeq) tyrosine-protein kinase Lck [K05856; EC 2.7.10.2]
* PPP3R2 (130026302): serine/threonine-protein phosphatase 2B regulatory subunit [K06268]
* PPP3R1 (130036743): serine/threonine-protein phosphatase 2B regulatory subunit [K06268]
* PDPK1 (130042951): (RefSeq) 3-phosphoinositide-dependent protein kinase 1 [K06276; EC 2.7.11.1]
* 130016829: T-cell surface glycoprotein CD3 delta chain [K06450]
* 130016925: T-cell surface glycoprotein CD3 epsilon chain [K06451]
* 130016929: T-cell surface glycoprotein CD3 gamma chain [K06452]
* CD247 (130017791): CD3Z antigen, zeta polypeptide [K06453]
* CD4 (130016198): T-cell surface glycoprotein CD4 [K06454]
* CD8A (130028364): T-cell surface glycoprotein CD8 alpha chain [K06458]
* CD8B (130027439): T-cell surface glycoprotein CD8 beta chain [K06459]
* CD28 (130021115): CD28 antigen [K06470]
* PTPRC (130020058): (RefSeq) receptor-type tyrosine-protein phosphatase C isoform X1 [K06478; EC 3.1.3.48]
* CTLA4 (130021022): cytotoxic T-lymphocyte-associated protein 4 [K06538]
* ICOS (130021023): inducible T-cell co-stimulator [K06713]
* PDCD1 (130017645): programmed cell death protein 1 [K06744]
* IKBKB (130026074): (RefSeq) inhibitor of nuclear factor kappa-B kinase subunit beta [K07209; EC 2.7.11.10]
* IKBKG (130017945): inhibitor of nuclear factor kappa-B kinase subunit gamma [K07210]
* PTPN11 (130016416): (RefSeq) tyrosine-protein phosphatase non-receptor type 11 isoform X1 [K07293; EC 3.1.3.48]
* 130035483: tyrosine-protein kinase ZAP-70 [K07360; EC 2.7.10.2]
* LCP2 (130041077): lymphocyte cytosolic protein 2 [K07361]
* LAT (130045912): linker for activation of T cells family member 1 [K07362]
* ITK (130022146): (RefSeq) tyrosine-protein kinase ITK\/TSK isoform X1 [K07363; EC 2.7.10.2]
* TEC (130020618): (RefSeq) tyrosine-protein kinase Tec [K07364; EC 2.7.10.2]
* NCK1 (130030179): NCK adaptor protein 1 [K07365]
* GRAP2 (130044781): GRB2-related adaptor protein 2 [K07366]
* CARD11 (130036591): caspase recruitment domain-containing protein 11 [K07367]
* BCL10 (130031424): B-cell CLL/lymphoma 10 [K07368]
* MALT1 (130016287): mucosa-associated lymphoid tissue lymphoma translocation protein 1 [K07369; EC 3.4.22.-]
* KRAS (130042439): GTPase KRas isoform X1 [K07827]
* NRAS (130015763): GTPase NRas [K07828]
* 130018820: serine/threonine-protein phosphatase 2A regulatory subunit B'' [K11583]
* PPP2R3A (130030357): serine/threonine-protein phosphatase 2A regulatory subunit B'' [K11583]
* 130041055: serine/threonine-protein phosphatase 2A regulatory subunit B'' [K11583]
* PPP2R3C (130041988): serine/threonine-protein phosphatase 2A regulatory subunit B'' [K11583]
* PPP2R5A (130020133): serine/threonine-protein phosphatase 2A regulatory subunit B' [K11584]
* PPP2R5C (130023103): serine/threonine-protein phosphatase 2A regulatory subunit B' [K11584]
* PPP2R5D (130034458): serine/threonine-protein phosphatase 2A regulatory subunit B' [K11584]
* PPP2R5B (130039736): serine/threonine-protein phosphatase 2A regulatory subunit B' [K11584]
* PPP2R5E (130042030): serine/threonine-protein phosphatase 2A regulatory subunit B' [K11584]
* DLG1 (130030051): disks large protein 1 [K12076]
* 130036685: disks large protein 1 [K12076]
* NFATC2 (130018814): nuclear factor of activated T-cells, cytoplasmic 2 [K17332]
* NFATC3 (130043821): nuclear factor of activated T-cells, cytoplasmic 3 [K17333]
* PRKCQ (130023957): (RefSeq) protein kinase C theta type [K18052; EC 2.7.11.13]
* CBLB (130018612): (RefSeq) E3 ubiquitin-protein ligase CBL-B [K22517; EC 2.3.2.27]
